Organism: Phyllostachys edulis
Source: MapMan bin assignment (PLAZA 5.0)

Genes assigned to this bin (2):
- PH02Gene31710
- PH02Gene41288

MapMan bin: Carbohydrate metabolism > starch metabolism > degradation > dephosphorylation > phosphoglucan phosphatase (SEX4)
Identifier: 3.2.3.2.1
Parent bin: Carbohydrate metabolism > starch metabolism > degradation > dephosphorylation
